Fatty acid beta-oxidation in Aeromicrobium erythreum

Class: Lipid metabolism. Proteins placed by automatic annotation (unreviewed entries).

Member: 3-hydroxyacyl-CoA dehydrogenase (EC 1.1.1.35). Genes: AERYTH_16690 (A0A0U3TLA3)
  a (3S)-3-hydroxyacyl-CoA + NAD(+) = a 3-oxoacyl-CoA + NADH + H(+) [RHEA:22432]
